Pathway: Folate biosynthesis - Limosilactobacillus frumenti
KEGG pathway lfn00790
Organism: Limosilactobacillus frumenti (Prokaryotes > Bacteria > Bacilli > Limosilactobacillus)
The steps and any description are KEGG's general ones. This genome's genes are matched to them by orthology.
Class: Metabolism > Metabolism of cofactors and vitamins

[Tetrahydrofolate biosynthesis, GTP => THF (module M00126, partly present)]
Step 1: GTP => Formamidopyrimidine nucleoside triphosphate. GTP + H2O <=> Formamidopyrimidine nucleoside triphosphate (R00428, EC 3.5.4.16). Catalysed by GTP cyclohydrolase IA: folE (LF145_05800).
Step 2: Formamidopyrimidine nucleoside triphosphate => 2,5-Diaminopyrimidine nucleoside triphosphate. Formamidopyrimidine nucleoside triphosphate + H2O <=> 2,5-Diaminopyrimidine nucleoside triphosphate + Formate (R05046, EC 3.5.4.16). Catalysed by GTP cyclohydrolase IA: folE.
Step 3: 2,5-Diaminopyrimidine nucleoside triphosphate <=> 2,5-Diamino-6-(5'-triphosphoryl-3',4'-trihydroxy-2'-oxopentyl)-amino-4-oxopyrimidine (R05048, EC 3.5.4.16). Catalysed by GTP cyclohydrolase IA: folE.
Step 4: 2,5-Diamino-6-(5'-triphosphoryl-3',4'-trihydroxy-2'-oxopentyl)-amino-4-oxopyrimidine => 7,8-Dihydroneopterin 3'-triphosphate. 7,8-Dihydroneopterin 3'-triphosphate + H2O <=> 2,5-Diamino-6-(5'-triphosphoryl-3',4'-trihydroxy-2'-oxopentyl)-amino-4-oxopyrimidine (R04639, EC 3.5.4.16). Catalysed by GTP cyclohydrolase IA: folE.
Step 5: 7,8-Dihydroneopterin 3'-triphosphate => Dihydroneopterin phosphate. Reaction R04638. No gene is listed for this step.
Step 6: Dihydroneopterin phosphate => 7,8-Dihydroneopterin. Reaction R04621. No gene is listed for this step.
Step 7: 7,8-Dihydroneopterin => 6-(Hydroxymethyl)-7,8-dihydropterin. 7,8-Dihydroneopterin <=> Glycolaldehyde + 6-(Hydroxymethyl)-7,8-dihydropterin (R03504, EC 4.1.2.25). Catalysed by 7,8-dihydroneopterin aldolase/epimerase/oxygenase: folB (LF145_05810).
Step 8: 6-(Hydroxymethyl)-7,8-dihydropterin => 6-Hydroxymethyl-7,8-dihydropterin diphosphate. ATP + 6-(Hydroxymethyl)-7,8-dihydropterin <=> AMP + 6-Hydroxymethyl-7,8-dihydropterin diphosphate (R03503, EC 2.7.6.3). Catalysed by 2-amino-4-hydroxy-6-hydroxymethyldihydropteridine diphosphokinase: folK (LF145_05805).
Step 9: From the product of step 7: 6-(Hydroxymethyl)-7,8-dihydropterin => Dihydropteroate. 6-(Hydroxymethyl)-7,8-dihydropterin + 4-Aminobenzoate <=> Dihydropteroate + H2O (R03066, EC 2.5.1.15). Catalysed by dihydropteroate synthase: folP (LF145_05785).
Step 10: From the product of step 8: 6-Hydroxymethyl-7,8-dihydropterin diphosphate => Dihydropteroate. 6-Hydroxymethyl-7,8-dihydropterin diphosphate + 4-Aminobenzoate <=> Diphosphate + Dihydropteroate (R03067, EC 2.5.1.15). Catalysed by dihydropteroate synthase: folP.
Step 11: Dihydropteroate => Dihydrofolate. ATP + Dihydropteroate + L-Glutamate <=> ADP + Orthophosphate + Dihydrofolate (R02237, EC 6.3.2.12, 6.3.2.17). Catalysed by dihydrofolate synthase / folylpolyglutamate synthase: LF145_02670, LF145_05795.
Step 12: Dihydrofolate <=> Tetrahydrofolate. Tetrahydrofolate + NAD+ <=> Dihydrofolate + NADH + H+ (R00936, EC 1.5.1.3). Catalysed by dihydrofolate reductase: LF145_03925. Alternatively: Tetrahydrofolate + NADP+ <=> Dihydrofolate + NADPH + H+ (R00939, EC 1.5.1.3). Catalysed by dihydrofolate reductase: LF145_03925.

[Further reactions]
  7,8-Dihydroneopterin => 7,8-Dihydroxanthopterin. 7,8-Dihydroneopterin + Oxygen <=> 7,8-Dihydroxanthopterin + Formate + Glycolaldehyde (R11037, EC 1.13.11.81). Catalysed by 7,8-dihydroneopterin aldolase/epimerase/oxygenase: folB.
  7,8-Dihydroneopterin <=> 7,8-Dihydromonapterin (R11073, EC 5.1.99.8). Catalysed by 7,8-dihydroneopterin aldolase/epimerase/oxygenase: folB.
  Dihydrofolate <=> Folate. Dihydrofolate + NAD+ <=> Folate + NADH + H+ (R02235, EC 1.5.1.3). Catalysed by dihydrofolate reductase: LF145_03925.
  Folate => Tetrahydrofolate. Tetrahydrofolate + 2 NAD+ <=> Folate + 2 NADH + 2 H+ (R00937, EC 1.5.1.3). Catalysed by dihydrofolate reductase: LF145_03925.
  Tetrahydrofolate <=> THF-L-glutamate. ATP + Tetrahydrofolate + L-Glutamate <=> ADP + Orthophosphate + THF-L-glutamate (R00942, EC 6.3.2.17). Catalysed by dihydrofolate synthase / folylpolyglutamate synthase: LF145_02670, LF145_05795.
  Folate => Tetrahydrofolate. Tetrahydrofolate + 2 NADP+ <=> Folate + 2 NADPH + 2 H+ (R00940, EC 1.5.1.3). Catalysed by dihydrofolate reductase: LF145_03925.
  Dihydrofolate <=> Folate. Dihydrofolate + NADP+ <=> Folate + NADPH + H+ (R02236, EC 1.5.1.3). Catalysed by dihydrofolate reductase: LF145_03925.
  7,8-Dihydrobiopterin => Tetrahydrobiopterin. Tetrahydrobiopterin + NADP+ <=> 7,8-Dihydrobiopterin + NADPH + H+ (R11765, EC 1.5.1.3). Catalysed by dihydrofolate reductase: LF145_03925.
  THF-polyglutamate <=> THF-polyglutamate. ATP + THF-polyglutamate(n) + L-Glutamate <=> ADP + Orthophosphate + THF-polyglutamate(n+1) (R04241, EC 6.3.2.17). Catalysed by dihydrofolate synthase / folylpolyglutamate synthase: LF145_02670, LF145_05795.

[Compounds on the reference map, across all species]
GTP; Tetrahydrofolate; 5-Phospho-alpha-D-ribose 1-diphosphate; 4-Hydroxybenzoate; Chorismate; Glycolaldehyde; Dihydrobiopterin; Tetrahydrobiopterin; Dihydrofolate; Folate; 4-Aminobenzoate; Sepiapterin; Dihydropteroate; 5,6,7,8-Tetrahydromethanopterin; 6-(Hydroxymethyl)-7,8-dihydropterin; 2,5-Diamino-6-(5-phospho-D-ribosylamino)pyrimidin-4(3H)-one; Pyrimidodiazepine; 7,8-Dihydrobiopterin; THF-polyglutamate; 6-Pyruvoyltetrahydropterin; 6-Lactoyl-5,6,7,8-tetrahydropterin; 6-Hydroxymethyl-7,8-dihydropterin diphosphate; 7,8-Dihydroneopterin; 7,8-Dihydroneopterin 3'-triphosphate; Formamidopyrimidine nucleoside triphosphate; 2,5-Diaminopyrimidine nucleoside triphosphate; Molybdopterin; Dihydroneopterin phosphate; Neopterin; 7,8-Dihydromethanopterin; 2,5-Diamino-6-(5'-triphosphoryl-3',4'-trihydroxy-2'-oxopentyl)-amino-4-oxopyrimidine; Biopterin; THF-L-glutamate; 4-Amino-4-deoxychorismate; 4a-Hydroxytetrahydrobiopterin; 7-Cyano-7-carbaguanine; 7-Aminomethyl-7-carbaguanine; Molybdoenzyme molybdenum cofactor; Precursor Z; Tetrahydrosarcinapterin; Adenylated molybdopterin; Guanylyl molybdenum cofactor; 6-Carboxy-5,6,7,8-tetrahydropterin; 7-Carboxy-7-carbaguanine; L-threo-Tetrahydrobiopterin; 4-(beta-D-Ribofuranosyl)aniline 5'-phosphate; N-[(7,8-Dihydropterin-6-yl)methyl]-4-(beta-D-ribofuranosyl)aniline 5'-phosphate; 7,8-Dihydroneopterin 2'-phosphate; 7,8-Dihydroneopterin 2',3'-cyclic phosphate; 5,6,7,8-Tetrahydromonapterin; 7,8-Dihydromonapterin; 7,8-Dihydroxanthopterin; 7,8-Dihydromonapterin 3'-triphosphate; 4-(beta-D-Ribofuranosyl)phenol 5'-phosphate; (8S)-3',8-Cyclo-7,8-dihydroguanosine 5'-triphosphate; Cytidylyl molybdenum cofactor; Thio-molybdenum cofactor; 6-(1'-Hydroxy-2'-oxopropyl)-tetrahydropterin

[Related pathways]
  Purine metabolism; Benzoate degradation; Phenylalanine, tyrosine and tryptophan biosynthesis; One carbon pool by folate; Methane metabolism
